Gluconeogenesis in Nocardioides marinisabuli

Class: Carbohydrate biosynthesis. Proteins placed by automatic annotation (unreviewed entries).

Member: phosphoenolpyruvate carboxykinase (GTP) (EC 4.1.1.32). Genes: pckG (BKA08_001388, A0A7Y9F022)
  oxaloacetate + GTP = phosphoenolpyruvate + GDP + CO2 [RHEA:10388]
Member: fructose-bisphosphatase (EC 3.1.3.11). Genes: BKA08_002127 (A0A7Y9F1P4)
  beta-D-fructose 1,6-bisphosphate + H2O = beta-D-fructose 6-phosphate + phosphate [RHEA:11064]
Member: pyruvate, water dikinase (EC 2.7.9.2). Genes: BKA08_002862 (A0A7Y9F317), BKA08_001680 (A0A7Y9JPW2)
  pyruvate + ATP + H2O = phosphoenolpyruvate + AMP + phosphate + 2 H(+) [RHEA:11364]
Member: glucose-6-phosphate isomerase (EC 5.3.1.9). Genes: pgi (BKA08_003391, A0A7Y9JT45)
  alpha-D-glucose 6-phosphate = beta-D-fructose 6-phosphate [RHEA:11816]
Member: triose-phosphate isomerase (EC 5.3.1.1). Genes: tpiA (BKA08_003396, A0A7Y9F3Y1)
  D-glyceraldehyde 3-phosphate = dihydroxyacetone phosphate [RHEA:18585]
Member: pyruvate carboxylase (EC 6.4.1.1). Genes: BKA08_000279 (A0A7Y9EY91)
  hydrogencarbonate + pyruvate + ATP = oxaloacetate + ADP + phosphate + H(+) [RHEA:20844]
